Polyamine metabolism > putrescine biosynthesis
Aquilegia oxysepala, MapMan bin assignment (PLAZA 5.0)

Identifier: 8.1
Parent bin: Polyamine metabolism
Child terms with annotated genes: Polyamine metabolism > putrescine biosynthesis > plastidial/nuclear pathway (3); Polyamine metabolism > putrescine biosynthesis > cytosolic pathway (5)

Polyamine metabolism > putrescine biosynthesis > plastidial/nuclear pathway (3):
Aqoxy5G01475, Aqoxy2G01110, Aqoxy3G00609

Polyamine metabolism > putrescine biosynthesis > cytosolic pathway (5):
Aqoxy6G01920 Aqoxy2G02303 Aqoxy5G01089 Aqoxy2G02302 Aqoxy5G01091
